A KEGG organism pathway
Organism: Ovis aries (sheep) (Eukaryotes > Animals > Mammals > Artiodactyla)
Projected from a reference pathway through KEGG orthologs, so not all of it need apply to this organism.

## Interactions and regulation (reference wiring, genes placed by orthology)
- L-Glutamate is linked to GRM1/GRM5, GRM2 group (GRM2, GRM3, GRM4, GRM6, GRM7, GRM8), GRIN3A group (GRIN3A, GRIN3B, GRIN1, GRIN2A, GRIN2B, GRIN2C, GRIN2D), GRIA1 group (GRIA1, GRIA2, GRIA3, GRIA4), GRIK1 group (GRIK1, GRIK2, GRIK3, GRIK4, GRIK5) and SLC1A1 group (SLC1A1, SLC1A2, SLC1A3, SLC1A6, SLC1A7) (relation type not given).
- GRM1/GRM5 activates GNAQ and GNAS/101102411 [GNAS].
- GNAQ activates PLCB1 group (PLCB1, PLCB4, PLCB2, PLCB3).
- PLCB1 group is linked to PRKCA/PRKCB/PRKCG via Diacylglycerol.
- GNAS/101102411 [GNAS] activates ADCY1 group (ADCY1, ADCY2, ADCY3, ADCY5, ADCY6, ADCY7, ADCY8, ADCY9, ADCY4).
- ADCY1 group is linked to PRKACB/PRKACA via 3',5'-Cyclic AMP.
- GRM2 group activates GNB5 group (GNB5, GNAI2, GNAI3, GNAI1, GNAO1, GNB1, GNB2, GNB3, GNG3, GNG4, GNG5, GNG7, GNG10, GNG11, GNGT1, GNGT2, GNG13, GNG2, GNG12, GNG14, GNB4, GNG8).
- GNB5 group inhibits ADCY2 group (ADCY1, ADCY2, ADCY3, ADCY5, ADCY6, ADCY7, ADCY8, ADCY9, ADCY4, GABRR3, 101110852 [GABRR], 101114365 [GABRR]).
- Calcium cation/Sodium cation is linked to GRIN3A group (relation type not given).
- Sodium cation is linked to GRIA1 group (relation type not given).
- L-Adrenaline/L-Noradrenaline is linked to ADRA1D/ADRA1B/ADRA1A, ADRB1/ADRB2, ADRA2A/ADRA2B/ADRA2C and SLC6A2 (relation type not given).
- ADRA1D/ADRA1B/ADRA1A activates GNA11/GNAQ.
- GNA11/GNAQ activates PLCB1 group.
- ADRA2A/ADRA2B/ADRA2C activates GNB5 group.
- GNB5 group inhibits ADCY1 group.
- ADRB1/ADRB2 activates GNAS/101102411 [GNAS].
- L-Adrenaline/L-Noradrenaline is linked to SLC18A2/SLC18A1 (relation type not given).
- Sodium cation/Calcium cation is linked to GRIK1 group (relation type not given).
- L-Glutamate is linked to SLC17A8/SLC17A7/SLC17A6 (relation type not given).
- Histamine is linked to HRH1, HRH2 and HRH3 (relation type not given).
- HRH3 activates GNB5 group.
- HRH2 activates GNAS/101102411 [GNAS].
- HRH1 activates GNA11/GNAQ.
- Histamine is linked to SLC18A2/SLC18A1 (relation type not given).
- 4-Aminobutanoate is linked to GABBR2/GABBR1, GABRR3 group (GABRR3, GABRA3, GABRA5, GABRA6, GABRA1, GABRA2, GABRA4, GABRB2, GABRB3, GABRB1, GABRD, GABRE, GABRG3, GABRG2, GABRG1, GABRP, GABRQ, 101110852 [GABRR], 101114365 [GABRR]) and SLC6A1 group (SLC6A1, SLC6A11, SLC6A12, SLC6A13) (relation type not given).
- GABBR2/GABBR1 activates GNB5 group.
- Glycine is linked to GLRA1/GLRB/GLRA3 and SLC6A5/SLC6A9/101119236 [SLC6A5_9] (relation type not given).
- Cl- is linked to GLRA1/GLRB/GLRA3 (relation type not given).
- 4-Aminobutanoate is linked to SLC32A1 (relation type not given).
- ATP/ADP/UTP is linked to P2RY1 group (P2RY1, P2RY2, P2RY4, P2RY6, P2RY11) (relation type not given).
- P2RY1 group activates GNA11/GNAQ.
- ATP is linked to P2RY11 (relation type not given).
- P2RY11 activates GNAS/101102411 [GNAS].
- Acetylcholine is linked to CHRM1/CHRM3/CHRM5, CHRM2/CHRM4 and CHRNA3 group (CHRNA3, CHRNA4, CHRNA7, CHRNB2, CHRNB4, CHRNA6) (relation type not given).
- CHRM2/CHRM4 activates GNB5 group.
- CHRM1/CHRM3/CHRM5 activates GNA11/GNAQ.
- Glycine is linked to SLC32A1 (relation type not given).
- ADP/UDP-glucose is linked to P2RY13/P2RY12/P2RY14 (relation type not given).
- P2RY13/P2RY12/P2RY14 activates GNB5 group.
- ATP is linked to P2RX2 group (P2RX2, P2RX1, P2RX3, P2RX4, P2RX5, P2RX6) (relation type not given).
- ATP is linked to ADORA1/ADORA3 (relation type not given).
- ADORA1/ADORA3 activates GNAS/101102411 [GNAS].
- Adenosine is linked to ADORA2A/ADORA2B (relation type not given).
- ADORA2A/ADORA2B activates GNB5 group.
- Sodium cation/Calcium cation is linked to P2RX2 group (relation type not given).
- ACHE is linked to CHAT via Choline.
- CHAT is linked to SLC18A3 via Acetylcholine.
- Sodium cation/Calcium cation is linked to CHRNA3 group (relation type not given).
- POMC activates MC3R/MC4R.
- MC3R/MC4R activates GNAS/101102411 [GNAS].
- ATP is linked to SLC17A9 (relation type not given).
- Dopamine is linked to DRD1, DRD5, DRD2/DRD3/DRD4 and SLC6A3 (relation type not given).
- DRD1 activates GNAQ.
- DRD2/DRD3/DRD4 activates GNB5 group.
- GNB5 group inhibits ADCY5.
- DRD5 activates GNAL/GNAS/101102411 [GNAS].
- GNAL/GNAS/101102411 [GNAS] activates ADCY5.
- ADCY5 is linked to PRKACB/PRKACA via 3',5'-Cyclic AMP.
- Dopamine is linked to SLC18A2/SLC18A1 (relation type not given).
- AGRP inhibits MC3R/MC4R.
- POMC activates OGFRL1 group (OGFRL1, OGFR, OPRD1, OPRK1, OPRL1, OPRM1).
- OGFRL1 group activates GNB5 group.
- PDYN activates OGFRL1 group.
- PENK activates OGFRL1 group.
- PNOC activates OGFRL1 group.
- TAC4/TAC1 activates TACR1.
- TACR1 activates GNA11/GNAQ.
- Serotonin is linked to HTR2B/HTR2C/HTR2A, HTR4/HTR6/HTR7, HTR1A group (HTR1A, HTR1B, HTR1E, HTR1F, HTR1D, HTR5A, 101117482 [HTR5]), HTR3B group (HTR3B, HTR3A, 101108715 [HTR3], 101122747 [HTR3], 101123171 [HTR3]) and SLC6A4 (relation type not given).
- HTR1A group activates GNB5 group.
- HTR4/HTR6/HTR7 activates GNAS/101102411 [GNAS].
- HTR2B/HTR2C/HTR2A activates GNA11/GNAQ.
- TAC1 activates TACR2.
- TACR2 activates GNA11/GNAQ.
- TAC3/121819705 [TAC3] activates TACR3.
- TACR3 activates GNA11/GNAQ.
- Sodium cation is linked to HTR3B group (relation type not given).
- Serotonin is linked to SLC18A2/SLC18A1 (relation type not given).

## Genes
- CHAT (101117817): choline O-acetyltransferase [K00623; EC 2.3.1.6]
- ACHE (101123006): acetylcholinesterase isoform X4 [K01049; EC 3.1.1.7]
- PRKCA (101110074): protein kinase C alpha type isoform X1 [K02677; EC 2.7.11.13]
- CHRM1 (101117029): muscarinic acetylcholine receptor M1 [K04129]
- CHRM2 (101102897): muscarinic acetylcholine receptor M2 [K04130]
- CHRM3 (443189): muscarinic acetylcholine receptor M3 isoform X1 [K04131]
- CHRM4 (101114554): muscarinic acetylcholine receptor M4 [K04132]
- CHRM5 (101110766): muscarinic acetylcholine receptor M5 [K04133]
- ADRA1A (100169940): alpha-1A adrenergic receptor isoform X1 [K04135]
- ADRA1B (101114869): alpha-1B adrenergic receptor [K04136]
- ADRA1D (100170316): alpha-1D adrenergic receptor [K04137]
- ADRA2A (100170317): adrenergic receptor alpha-2A [K04138]
- ADRA2B (100170318): adrenergic receptor alpha-2B [K04139]
- ADRA2C (100170319): adrenergic receptor alpha-2C [K04140]
- ADRB1 (443528): beta-1 adrenergic receptor [K04141]
- ADRB2 (100170320): beta-2 adrenergic receptor [K04142]
- DRD1 (100568292): D(1A) dopamine receptor [K04144]
- DRD2 (101113525): D(2) dopamine receptor [K04145]
- DRD3 (101103110): dopamine receptor D3 [K04146]
- DRD4 (114110137): dopamine receptor D4 [K04147]
- HRH1 (101121717): histamine H1 receptor [K04149]
- HRH2 (443190): histamine H2 receptor [K04150]
- HRH3 (101121700): histamine receptor H3 [K04151]
- HTR1A (101105852): 5-hydroxytryptamine receptor 1A [K04153]
- HTR1B (101111375): 5-hydroxytryptamine receptor 1B [K04153]
- HTR1E (101114783): 5-hydroxytryptamine receptor 1E [K04153]
- HTR1F (101121647): 5-hydroxytryptamine receptor 1F [K04153]
- HTR1D (101122172): 5-hydroxytryptamine receptor 1D [K04153]
- HTR2B (101106827): 5-hydroxytryptamine receptor 2B isoform X2 [K04157]
- HTR2C (101108550): LOW QUALITY PROTEIN: 5-hydroxytryptamine receptor 2C [K04157]
- HTR2A (443018): 5-hydroxytryptamine receptor 2A [K04157]
- HTR4 (101117928): 5-hydroxytryptamine receptor 4 isoform X1 [K04160]
- HTR5A (101116905): LOW QUALITY PROTEIN: 5-hydroxytryptamine receptor 5A [K04161]
- 101117482: 5-hydroxytryptamine receptor 5 [K04161]
- HTR6 (101104894): 5-hydroxytryptamine receptor 6 [K04162]
- HTR7 (101122994): 5-hydroxytryptamine receptor 7 [K04163]
- MC3R (101119579): melanocortin 3 receptor [K04201]
- MC4R (100147707): melanocortin 4 receptor [K04202]
- OPRD1 (101109600): delta-type opioid receptor [K04213]
- OPRK1 (780448): kappa-type opioid receptor [K04214]
- OPRM1 (101104758): mu-type opioid receptor [K04215]
- OPRL1 (101107542): nociceptin receptor [K04216]
- TACR1 (101122011): substance-P receptor [K04222]
- TACR2 (101108103): substance-K receptor isoform X2 [K04223]
- TACR3 (101121604): neuromedin-K receptor [K04224]
- ADORA1 (101109816): adenosine receptor A1 isoform X2 [K04265]
- ADORA2A (101112926): adenosine receptor A2a [K04266]
- ADORA2B (101107715): adenosine receptor A2b [K04267]
- ADORA3 (443330): adenosine receptor A3 [K04268]
- P2RY2 (106991621): P2Y purinoceptor 2 [K04269]
- P2RY1 (101114407): P2Y purinoceptor 1 [K04270]
- P2RY4 (101123185): P2Y purinoceptor 4 [K04271]
- P2RY6 (101123660): P2Y purinoceptor 6 [K04272]
- P2RY12 (101117897): P2Y purinoceptor 12 [K04298]
- P2RY14 (101117637): P2Y purinoceptor 14 [K04299]
- PRKACB (101108785): cAMP-dependent protein kinase catalytic subunit beta isoform X1 [K04345; EC 2.7.11.11]
- PRKACA (443094): cAMP-dependent protein kinase catalytic subunit alpha [K04345; EC 2.7.11.11]
- GNG12 (101115838): guanine nucleotide-binding protein G(I)/G(S)/G(O) subunit gamma-12 [K04347]
- GNG14 (106991180): putative guanine nucleotide-binding protein G(I)/G(S)/G(O) subunit gamma-14 [K04347]
- GNAO1 (101119495): guanine nucleotide-binding protein G(o) subunit alpha isoform X1 [K04534]
- GNB1 (101104166): guanine nucleotide-binding protein G(I)/G(S)/G(T) subunit beta-1 isoform X2 [K04536]
- GNB2 (101102864): guanine nucleotide-binding protein G(I)/G(S)/G(T) subunit beta-2 [K04537]
- GNB4 (101108976): guanine nucleotide-binding protein subunit beta-4 [K04538]
- GNB5 (101106267): guanine nucleotide-binding protein subunit beta-5 isoform X1 [K04539]
- GNG3 (101114066): guanine nucleotide-binding protein G(I)/G(S)/G(O) subunit gamma-3 [K04540]
- GNG4 (101114927): guanine nucleotide-binding protein G(I)/G(S)/G(O) subunit gamma-4 [K04541]
- GNG5 (101110631): guanine nucleotide-binding protein G(I)/G(S)/G(O) subunit gamma-5 [K04542]
- GNG7 (105611474): guanine nucleotide-binding protein G(I)/G(S)/G(O) subunit gamma-7 [K04543]
- GNG8 (101116593): guanine nucleotide-binding protein G(I)/G(S)/G(O) subunit gamma-8 [K04544]
- GNG10 (114112926): guanine nucleotide-binding protein G(I)/G(S)/G(O) subunit gamma-10 [K04545]
- GNG11 (100192421): guanine nucleotide-binding protein G(I)/G(S)/G(O) subunit gamma-11 [K04546]
- GNG13 (101112183): guanine nucleotide-binding protein G(I)/G(S)/G(O) subunit gamma-13 [K04547]
- GNGT1 (101114097): guanine nucleotide-binding protein G(T) subunit gamma-T1 isoform X1 [K04548]
- GNGT2 (105608415): guanine nucleotide-binding protein G(I)/G(S)/G(O) subunit gamma-T2 [K04549]
- GRM1 (443101): metabotropic glutamate receptor 1 isoform X1 [K04603]
- GRM5 (443069): metabotropic glutamate receptor 5 isoform X1 [K04604]
- GRM2 (101116870): metabotropic glutamate receptor 2 [K04605]
- GRM3 (101113057): metabotropic glutamate receptor 3 [K04606]
- GRM4 (101119427): metabotropic glutamate receptor 4 isoform X1 [K04607]
- GRM6 (443292): metabotropic glutamate receptor 6 [K04608]
- GRM7 (443520): metabotropic glutamate receptor 7 isoform X1 [K04609]
- GRM8 (101108742): metabotropic glutamate receptor 8 isoform X1 [K04610]
- GABBR2 (101103544): gamma-aminobutyric acid type B receptor subunit 2 isoform X1 [K04615]
- GABBR1 (101110007): gamma-aminobutyric acid type B receptor subunit 1 isoform X1 [K04615]
- GNAI2 (100302341): guanine nucleotide-binding protein G(i) subunit alpha-2 [K04630]
- GNAI3 (101103693): guanine nucleotide-binding protein G(i) subunit alpha-3 [K04630]
- GNAI1 (101116393): guanine nucleotide-binding protein G(i) subunit alpha-1 [K04630]
- 101102411: neuroendocrine secretory protein 55 [K04632]
- GNAS (101115640): guanine nucleotide-binding protein G(s) subunit alpha isoforms short isoform X5 [K04632]
- GNAL (101105461): guanine nucleotide-binding protein G(olf) subunit alpha isoform X1 [K04633]
- GNAQ (101112295): guanine nucleotide-binding protein G(q) subunit alpha [K04634]
- GNA11 (101119215): guanine nucleotide-binding protein subunit alpha-11 [K04635]
- CHRNA3 (101123239): neuronal acetylcholine receptor subunit alpha-3 [K04805]
- CHRNA4 (101118889): neuronal acetylcholine receptor subunit alpha-4 [K04806]
- CHRNA6 (101119532): neuronal acetylcholine receptor subunit alpha-6 [K04808]
- CHRNA7 (101113104): neuronal acetylcholine receptor subunit alpha-7 [K04809]
- CHRNB2 (101104117): neuronal acetylcholine receptor subunit beta-2 [K04813]
- CHRNB4 (101123499): neuronal acetylcholine receptor subunit beta-4 [K04815]
- 101108715: 5-hydroxytryptamine receptor 3C-like [K04819]
- HTR3B (101110267): 5-hydroxytryptamine receptor 3B isoform X1 [K04819]
- HTR3A (101110536): 5-hydroxytryptamine receptor 3A [K04819]
- 101122747: 5-hydroxytryptamine receptor 3E [K04819]
- 101123171: 5-hydroxytryptamine receptor 3C [K04819]
- SLC6A1 (101121462): sodium- and chloride-dependent GABA transporter 1 [K05034]
- SLC6A2 (101116078): sodium-dependent noradrenaline transporter [K05035]
- SLC6A3 (101111908): sodium-dependent dopamine transporter [K05036]
- SLC6A4 (443491): sodium-dependent serotonin transporter [K05037]
- 101119236: sodium- and chloride-dependent glycine transporter 1 isoform X4 [K05038]
- SLC6A5 (101120368): sodium- and chloride-dependent glycine transporter 2 [K05038]
- SLC6A9 (105606027): sodium- and chloride-dependent glycine transporter 1 isoform X2 [K05038]
- SLC6A11 (101105536): sodium- and chloride-dependent GABA transporter 3 [K05044]
- SLC6A12 (101114770): sodium- and chloride-dependent betaine transporter isoform X1 [K05045]
- SLC6A13 (101119630): sodium- and chloride-dependent GABA transporter 2 isoform X2 [K05046]
- GABRA3 (101113565): gamma-aminobutyric acid receptor subunit alpha-3 [K05175]
- GABRA5 (101115159): gamma-aminobutyric acid receptor subunit alpha-5 [K05175]
- GABRA6 (101117503): gamma-aminobutyric acid receptor subunit alpha-6 isoform X1 [K05175]
- GABRA1 (101117759): gamma-aminobutyric acid receptor subunit alpha-1 [K05175]
- GABRA2 (101121265): gamma-aminobutyric acid receptor subunit alpha-2 isoform X1 [K05175]
- GABRA4 (101121776): gamma-aminobutyric acid receptor subunit alpha-4 [K05175]
- GABRB2 (100913155): gamma-aminobutyric acid receptor subunit beta-2 precursor [K05181]
- GABRB3 (101114905): gamma-aminobutyric acid receptor subunit beta-3 isoform X1 [K05181]
- GABRB1 (101122358): gamma-aminobutyric acid receptor subunit beta-1 [K05181]
- GABRD (101122539): gamma-aminobutyric acid receptor subunit delta isoform X1 [K05184]
- GABRE (101106150): gamma-aminobutyric acid receptor subunit epsilon [K05185]
- GABRG3 (101108521): gamma-aminobutyric acid receptor subunit gamma-3 [K05186]
- GABRG2 (101118526): gamma-aminobutyric acid receptor subunit gamma-2 isoform X1 [K05186]
- GABRG1 (101121012): gamma-aminobutyric acid receptor subunit gamma-1 [K05186]
- GABRP (101106625): gamma-aminobutyric acid receptor subunit pi isoform X1 [K05189]
- GABRR3 (101104110): gamma-aminobutyric acid receptor subunit rho-3 [K05190]
- 101110852: gamma-aminobutyric acid receptor subunit rho-2 isoform X2 [K05190]
- 101114365: gamma-aminobutyric acid receptor subunit rho-1 [K05190]
- GABRQ (101113305): gamma-aminobutyric acid receptor subunit theta [K05192]
- GLRA1 (101107093): glycine receptor subunit alpha-1 [K05193]
- GLRA3 (101119614): glycine receptor subunit alpha-3 isoform X1 [K05195]
- GLRB (101109484): glycine receptor subunit beta [K05196]
- GRIA1 (443271): glutamate receptor 1 isoform X3 [K05197]
- GRIA2 (443272): glutamate receptor 2 isoform X1 [K05198]
- GRIA3 (443273): glutamate receptor 3 isoform X2 [K05199]
- GRIA4 (443274): glutamate receptor 4 isoform X4 [K05200]
- GRIK1 (101107319): glutamate receptor ionotropic, kainate 1 isoform X2 [K05201]
- GRIK2 (101122701): glutamate receptor ionotropic, kainate 2 isoform X3 [K05202]
- GRIK3 (101114065): glutamate receptor ionotropic, kainate 3 isoform X1 [K05203]
- GRIK4 (101110444): LOW QUALITY PROTEIN: glutamate receptor ionotropic, kainate 4 [K05204]
- GRIK5 (101103501): glutamate receptor ionotropic, kainate 5 isoform X2 [K05205]
- GRIN1 (443281): glutamate receptor ionotropic, NMDA 1 isoform X9 [K05208]
- GRIN2A (101106989): glutamate receptor ionotropic, NMDA 2A [K05209]
- GRIN2B (101118179): glutamate receptor ionotropic, NMDA 2B [K05210]
- GRIN2C (101102915): glutamate receptor ionotropic, NMDA 2C isoform X2 [K05211]
- GRIN2D (101105943): glutamate receptor ionotropic, NMDA 2D isoform X2 [K05212]
- GRIN3A (101120547): glutamate receptor ionotropic, NMDA 3A isoform X1 [K05213]
- GRIN3B (101112396): glutamate receptor ionotropic, NMDA 3B [K05214]
- P2RX1 (101101902): P2X purinoceptor 1 isoform X1 [K05215]
- P2RX2 (101116428): P2X purinoceptor 2 isoform X1 [K05216]
- P2RX3 (101104779): P2X purinoceptor 3 [K05217]
- P2RX4 (101104013): P2X purinoceptor 4 isoform X3 [K05218]
- P2RX5 (101110429): P2X purinoceptor 5 isoform X2 [K05219]
- P2RX6 (101118819): P2X purinoceptor 6 isoform X1 [K05221]
- POMC (443212): pro-opiomelanocortin precursor [K05228]
- AGRP (443269): agouti-related protein [K05231]
- TAC1 (100034669): protachykinin-1 precursor [K05239]
- 121819705: tachykinin-3-like [K05240]
- TAC3 (443213): tachykinin-3 isoform X1 [K05240]
- TAC4 (101118544): tachykinin-4 [K05241]
- SLC1A1 (443514): excitatory amino acid transporter 3 [K05612]
- SLC1A2 (443247): excitatory amino acid transporter 2 isoform X1 [K05613]
- SLC1A3 (443246): excitatory amino acid transporter 1 isoform X1 [K05614]
- SLC1A6 (101121091): excitatory amino acid transporter 4 isoform X1 [K05617]
- SLC1A7 (101118063): excitatory amino acid transporter 5 [K05618]
- DRD5 (101114778): D(1B) dopamine receptor [K05840]
- PLCB1 (101103585): 1-phosphatidylinositol 4,5-bisphosphate phosphodiesterase beta-1 isoform X1 [K05858; EC 3.1.4.11]
- PLCB4 (101106864): 1-phosphatidylinositol 4,5-bisphosphate phosphodiesterase beta-4 isoform X9 [K05858; EC 3.1.4.11]
- PLCB2 (101113074): 1-phosphatidylinositol 4,5-bisphosphate phosphodiesterase beta-2 isoform X1 [K05858; EC 3.1.4.11]
- PLCB3 (101116105): 1-phosphatidylinositol 4,5-bisphosphate phosphodiesterase beta-3 [K05858; EC 3.1.4.11]
- GNB3 (101110493): guanine nucleotide-binding protein G(I)/G(S)/G(T) subunit beta-3 [K07825]
- GNG2 (101106689): guanine nucleotide-binding protein G(I)/G(S)/G(O) subunit gamma-2 [K07826]
- ADCY1 (101117327): adenylate cyclase type 1 isoform X1 [K08041; EC 4.6.1.1]
- ADCY2 (101102089): adenylate cyclase type 2 [K08042; EC 4.6.1.1]
- ADCY3 (101108203): adenylate cyclase type 3 isoform X1 [K08043; EC 4.6.1.1]
- ADCY4 (101119139): adenylate cyclase type 4 isoform X1 [K08044; EC 4.6.1.1]
- ADCY5 (105602258): adenylate cyclase type 5 [K08045; EC 4.6.1.1]
- ADCY6 (101105735): adenylate cyclase type 6 isoform X2 [K08046; EC 4.6.1.1]
- ADCY7 (101112667): adenylate cyclase type 7 isoform X7 [K08047; EC 4.6.1.1]
- ADCY8 (101121944): adenylate cyclase type 8 isoform X1 [K08048; EC 4.6.1.1]
- ADCY9 (101122401): adenylate cyclase type 9 [K08049; EC 4.6.1.1]
- SLC18A2 (101104796): synaptic vesicular amine transporter [K08155]
- SLC18A1 (101121491): chromaffin granule amine transporter isoform X1 [K08155]
- P2RY11 (121816010): P2Y purinoceptor 11 [K08387]
- P2RY13 (101123088): P2Y purinoceptor 13 [K08388]
- SLC17A8 (101104980): vesicular glutamate transporter 3 [K12302]
- SLC17A7 (101111653): vesicular glutamate transporter 1 [K12302]
- SLC17A6 (101112431): vesicular glutamate transporter 2 [K12302]
- SLC17A9 (101110694): voltage-gated purine nucleotide uniporter SLC17A9 isoform X1 [K12303]
- SLC5A7 (101115268): high affinity choline transporter 1 [K14387]
- SLC18A3 (105605099): vesicular acetylcholine transporter [K14636]
- SLC32A1 (101105268): vesicular inhibitory amino acid transporter [K15015]
- PDYN (101105430): proenkephalin-B precursor [K15840]
- PENK (101109024): proenkephalin-A [K18832]
- PRKCB (101118410): protein kinase C beta type isoform X1 [K19662; EC 2.7.11.13]
- PRKCG (101116423): protein kinase C gamma type [K19663; EC 2.7.11.13]
- PNOC (101115683): prepronociceptin [K25696]
- OGFRL1 (101101996): opioid growth factor receptor [K27951]
- OGFR (101120430): opioid growth factor receptor [K27951]

The pathway described above: Neuroactive ligand signaling - Ovis aries (sheep)
KEGG pathway oas04082
Class: Environmental Information Processing > Signaling molecules and interaction

Neuroactive ligand signaling is a process where receptors and ligands on the cell membrane initiate intracellular signaling pathways. It plays a crucial role in the development of various brain disorders.
